Peptidoglycan biosynthesis in Gossypium tomentosum

Class: Cell wall biogenesis. Proteins placed by automatic annotation (unreviewed entries).

Member: UDP-N-acetylmuramate dehydrogenase (EC 1.3.1.98). Genes: ES332_D07G210400v1 (A0A5D2KAB4), ES332_A07G204100v1 (A0A5D2PUU2)
  UDP-N-acetyl-alpha-D-muramate + NADP(+) = UDP-N-acetyl-3-O-(1-carboxyvinyl)-alpha-D-glucosamine + NADPH + H(+) [RHEA:12248]
Member: UDP-N-acetylmuramate--L-alanine ligase (EC 6.3.2.8). Genes: ES332_D11G012500v1 (A0A5D2IHD2), ES332_A11G014800v1 (A0A5D2N5H3)
  UDP-N-acetyl-alpha-D-muramate + L-alanine + ATP = UDP-N-acetyl-alpha-D-muramoyl-L-alanine + ADP + phosphate + H(+) [RHEA:23372]
Other members. Genes: ES332_D01G039800v1 (A0A5D2M4W6), ES332_A01G046200v1 (A0A5D2RLQ2)
